Target: CCDC43
Organism: Homo sapiens
Evidence: text mining, prediction, high-throughput screens or automatic expansion of pathway diagrams; not curated as such by hand
Identifier: Q96MW1
Protein name: Coiled-coil domain-containing protein 43

Text-mined or predicted regulation:
- E2F4 (Transcription factor E2F4) regulates transcription of CCDC43 [HTRIdb, PAZAR, DoRothEA confidence D; PMID 17531812]
- Transcription factors without a cited paper, each regulates transcription of CCDC43: SNAPC4 [ReMap, DoRothEA confidence D]; STAT1 [PAZAR, DoRothEA confidence D]; TAF1 [ENCODE-proximal]